A KEGG organism pathway
Organism: Devosia sp. H5989 (Prokaryotes > Bacteria > Alphaproteobacteria > Devosia)
Derived from the reference map by orthology, which does not show that the pathway is active here.

## Reaction sequence 1
Step 1: D-Glucose 1-phosphate => UDP-glucose. UTP + D-Glucose 1-phosphate <=> Diphosphate + UDP-glucose (R00289, EC 2.7.7.9). Catalysed by UTP--glucose-1-phosphate uridylyltransferase: XM25_14695, XM25_08720.
Step 2: UDP-glucose => Amylose. UDP-glucose + Amylose <=> UDP + Amylose (R00292, EC 2.4.1.11). Catalysed by glycogen synthase: XM25_01953.
Step 3: From the substrate of step 1: D-Glucose 1-phosphate => ADP-glucose. ATP + D-Glucose 1-phosphate <=> Diphosphate + ADP-glucose (R00948, EC 2.7.7.27). Catalysed by glucose-1-phosphate adenylyltransferase: XM25_11480.
Step 4: ADP-glucose => Amylose. ADP-glucose + Amylose <=> ADP + Amylose (R02421, EC 2.4.1.21). Catalysed by starch synthase: XM25_11475.
Step 5: Amylose <=> Starch (R02110, EC 2.4.1.18). Catalysed by 1,4-alpha-glucan branching enzyme: XM25_11485.

## Reaction sequence 2
Step 1: Starch => D-Glucose 1-phosphate. Starch + Orthophosphate <=> Amylose + D-Glucose 1-phosphate (R02111, EC 2.4.1.1). Catalysed by glycogen phosphorylase: XM25_11490; glycogen debranching enzyme: XM25_11465.
Step 2: D-Glucose 1-phosphate <=> D-Glucose 6-phosphate (R08639, EC 5.4.2.2). Catalysed by phosphoglucomutase: XM25_11470.

## Further reactions
D-Glucose => D-Glucose 6-phosphate. ATP + D-Glucose <=> ADP + D-Glucose 6-phosphate (R00299, EC 2.7.1.2). Catalysed by glucokinase: XM25_08580.
D-Glucose 6-phosphate <=> D-Fructose 6-phosphate (R00771, EC 5.3.1.9). Catalysed by glucose-6-phosphate isomerase: XM25_06840.
Cellobiose => D-Glucose. Cellobiose + H2O <=> 2 D-Glucose (R00306, EC 3.2.1.21). Catalysed by beta-glucosidase: XM25_15900; beta-glucosidase: XM25_00470.
Cellodextrin => Cellobiose + D-Glucose. Cellodextrin + (n-2) H2O <=> (n-2) D-Glucose + Cellobiose (R02887, EC 3.2.1.21). Catalysed by beta-glucosidase: XM25_15900; beta-glucosidase: XM25_00470.
Starch => D-Glucose. Starch + H2O <=> D-Glucose + Starch (R01790, EC 3.2.1.3). Catalysed by glucoamylase: XM25_00220.
Maltose => D-Glucose. Maltose + H2O <=> 2 D-Glucose (R00028, EC 3.2.1.20). Catalysed by alpha-glucosidase: XM25_00415, XM25_00500.
Dextrin => D-Glucose. Dextrin + H2O <=> D-Glucose + Dextrin (R01791, EC 3.2.1.3). Catalysed by glucoamylase: XM25_00220.
Sucrose => D-Glucose + D-Fructose. Sucrose + H2O <=> D-Fructose + D-Glucose (R00801, EC 3.2.1.20). Catalysed by alpha-glucosidase: XM25_00415, XM25_00500.
D-Fructose => D-Fructose 6-phosphate. ATP + D-Fructose <=> ADP + D-Fructose 6-phosphate (R00760, EC 2.7.1.4). Catalysed by fructokinase: XM25_14875.
UDP-glucose => Cellulose. UDP-glucose + Cellulose <=> UDP + Cellulose (R02889, EC 2.4.1.12). Catalysed by cellulose synthase (UDP-forming): XM25_04005.
beta-D-Glucoside => D-Glucose. beta-D-Glucoside + H2O <=> D-Glucose + ROH (R03527, EC 3.2.1.21). Catalysed by beta-glucosidase: XM25_15900; beta-glucosidase: XM25_00470.

## Compounds on the reference map, across all species
UDP-glucose; D-Glucose; D-Fructose 6-phosphate; Sucrose; D-Glucose 6-phosphate; D-Fructose; D-Glucose 1-phosphate; Cellobiose; Maltose; Isomaltose; Starch; Dextran; GDP-glucose; ADP-glucose; CDP-glucose; beta-D-Glucose 1-phosphate; alpha,alpha'-Trehalose 6-phosphate; Amylose; Dextrin; Cellulose; beta-D-Glucoside; 1,3-beta-D-Glucan; Cyclomaltodextrin; alpha,alpha-Trehalose; alpha-D-Glucose 1,6-bisphosphate; Levanbiose; Cellodextrin; Maltodextrin; Sucrose 6'-phosphate; Maltose 6'-phosphate; (2,1-beta-D-Fructosyl)n; 6-Phospho-beta-D-glucosyl-(1,4)-D-glucose; 3-Ketosucrose; Levan; 1-alpha-D-[(1->4)-alpha-D-Glucosyl](n-1)-alpha-D-glucopyranoside; Sucrose 6-phosphate; alpha-Maltose 1-phosphate

This pathway is Starch and sucrose metabolism - Devosia sp. H5989.
KEGG pathway deq00500
Class: Metabolism > Carbohydrate metabolism

## Modules complete in this genome
Glycogen biosynthesis, glucose-1P => glycogen/starch (M00854)

## Related pathways
Glycolysis / Gluconeogenesis; Amino sugar and nucleotide sugar metabolism
